# RNA degradation - Enhydra lutris kenyoni (northern sea otter)
KEGG pathway elk03018
Organism: Enhydra lutris kenyoni (northern sea otter) (Eukaryotes > Animals > Mammals > Carnivora)
Projected from a reference pathway through KEGG orthologs, so not all of it need apply to this organism.
Class: Genetic Information Processing > Folding, sorting and degradation

The correct processing, quality control and turnover of cellular RNA molecules are critical to many aspects in the expression of genetic information. In eukaryotes, two major pathways of mRNA decay exist and both pathways are initiated by poly(A) shortening of the mRNA. In the 5' to 3' pathway, this is followed by decapping which then permits the 5' to 3' exonucleolytic degradation of transcripts. In the 3' to 5' pathway, the exosome, a large multisubunit complex, plays a key role. The exosome exists in archaeal cells, too. In bacteria, endoribonuclease E, a key enzyme involved in RNA decay and processing, organizes a protein complex called degradosome. RNase E or R interacts with the phosphate-dependent exoribonuclease polynucleotide phosphorylase, DEAD-box helicases, and additional factors in the RNA-degrading complex.

Interactions and regulation (reference wiring, genes placed by orthology):
PAN2 binds PAN3.
111146465 [PABPC] binds 111151788 [TOB].
111146465 [PABPC] activates PAN3 by binding.

Genes:
111155647: ATP-dependent 6-phosphofructokinase, liver type isoform X1 [K00850; EC 2.7.1.11]
111157953: ATP-dependent 6-phosphofructokinase, muscle type isoform X1 [K00850; EC 2.7.1.11]
PFKP (111158592): ATP-dependent 6-phosphofructokinase, platelet type isoform X1 [K00850; EC 2.7.1.11]
111148041: polyribonucleotide nucleotidyltransferase 1, mitochondrial isoform X1 [K00962; EC 2.7.7.8]
111156119: poly(A)-specific ribonuclease PARN isoform X1 [K01148; EC 3.1.13.4]
PNLDC1 (111158671): poly(A)-specific ribonuclease PNLDC1 [K01148; EC 3.1.13.4]
111154595: alpha-enolase [K01689; EC 4.2.1.11]
111159718: gamma-enolase [K01689; EC 4.2.1.11]
111161065: beta-enolase isoform X1 [K01689; EC 4.2.1.11]
TENT4A (111153390): non-canonical poly(A) RNA polymerase PAPD7 isoform X1 [K03514; EC 2.7.7.19]
TENT4B (111157411): non-canonical poly(A) RNA polymerase PAPD5 [K03514; EC 2.7.7.19]
111154255: exosome complex component RRP45 [K03678]
111146204: exosome complex component RRP4 [K03679]
111140888: stress-70 protein, mitochondrial [K04043]
111161414: 60 kDa heat shock protein, mitochondrial [K04077; EC 5.6.1.7]
111144742: exosome complex component CSL4 [K07573]
111152086: CCR4-NOT transcription complex subunit 4 isoform X1 [K10643; EC 2.3.2.27]
111146528: exosome complex component RRP41 [K11600]
PAN2 (111160235): PAB-dependent poly(A)-specific ribonuclease subunit PAN2 isoform X1 [K12571; EC 3.1.13.4]
PAN3 (111158518): PAB-dependent poly(A)-specific ribonuclease subunit 3 [K12572]
111139553: CCR4-NOT transcription complex subunit 3 [K12580]
111153955: m7GpppX diphosphatase isoform X1 [K12584; EC 3.6.1.59]
DIS3 (111147075): exosome complex exonuclease DIS3/RRP44 [K12585; EC 3.1.13.-]
111158567: exosome complex component RRP43 [K12586]
111153041: exosome complex component MTR3 [K12587]
111144192: exosome complex component RRP42 [K12589]
111161415: exosome complex component RRP46 [K12590]
EXOSC10 (111154637): exosome complex exonuclease RRP6 [K12591; EC 3.1.13.-]
111148054: exosome complex protein LRP1 [K12592]
111153017: M-phase phosphoprotein 6, animal type [K12593]
111145802: protein AIR1/2 [K12597]
MTREX (111156866): superkiller viralicidic activity 2-like 2 [K12598; EC 5.6.2.6]
SKIC2 (111152245): helicase SKI2W isoform X1 [K12599; EC 5.6.2.6]
SKIC3 (111148327): superkiller protein 3 [K12600]
SKIC8 (111152673): WD repeat-containing protein 61 [K12602]
111149014: CCR4-NOT transcription complex subunit 6-like [K12603; EC 3.1.13.4]
111158932: CCR4-NOT transcription complex subunit 6 isoform X1 [K12603; EC 3.1.13.4]
111157346: CCR4-NOT transcription complex subunit 1 [K12604]
111142051: CCR4-NOT transcription complex subunit 2 [K12605]
111144409: CCR4-NOT transcription complex subunit 9 [K12606]
111159114: CCR4-NOT transcription complex subunit 10 [K12607]
111144186: mRNA-decapping enzyme 1A isoform X1 [K12610; EC 3.-.-.-]
111159677: mRNA-decapping enzyme 1B [K12611; EC 3.-.-.-]
111148389: m7GpppN-mRNA hydrolase [K12613; EC 3.6.1.62]
111153763: probable ATP-dependent RNA helicase DDX6 [K12614; EC 5.6.2.7]
111153194: enhancer of mRNA-decapping protein 3 [K12615]
111152860: enhancer of mRNA-decapping protein 4 [K12616]
111150077: DNA topoisomerase 2-associated protein PAT1 [K12617]
111147901: 5'-3' exoribonuclease 1 isoform X1 [K12618; EC 3.1.13.-]
111141389: 5'-3' exoribonuclease 2 [K12619; EC 3.1.13.-]
111144502: U6 snRNA-associated Sm-like protein LSm1 [K12620]
111152283: U6 snRNA-associated Sm-like protein LSm2 [K12621]
111144211: U6 snRNA-associated Sm-like protein LSm3 [K12622]
111143806: U6 snRNA-associated Sm-like protein LSm4 [K12623]
111147331: U6 snRNA-associated Sm-like protein LSm5 [K12624]
111154484: U6 snRNA-associated Sm-like protein LSm6 [K12625]
111161882: U6 snRNA-associated Sm-like protein LSm7 [K12626]
111151918: U6 snRNA-associated Sm-like protein LSm8 [K12627]
111146465: polyadenylate-binding protein 1 [K13126]
111147884: ATP-dependent RNA helicase DHX36 isoform X1 [K14442; EC 5.6.2.6]
111151788: protein Tob1 isoform X1 [K14443]
111155082: U8 snoRNA-decapping enzyme [K16855; EC 3.6.1.62, 3.6.1.64]
111153270: DIS3-like exonuclease 1 [K18681; EC 3.1.13.-]
